molybdopterin biosynthesis in Ascophyllum nodosum
Subsystem of 16bestgem Ascophyllum nodosum MALE, a genome-scale metabolic model of Ascophyllum nodosum. It holds 6 reactions and 19 genes.

- S-adenosyl-L-methionine + GTP + a reduced two electron carrier → (8S)-3',8-cyclo-7,8-dihydroguanosine 5'-triphosphate + L-methionine + 5'-deoxyadenosine + an oxidized electron carrier + H+ in the cytosol. GTP 8,9-lyase (cyclic pyranopterin monophosphate-forming), encoded by (A_nodosum_M_contig19_96_1) or (A_nodosum_M_contig92_42_1).
- (8S)-3',8-cyclo-7,8-dihydroguanosine 5'-triphosphate → cyclic pyranopterin phosphate + diphosphate in the cytosol. RXN-17809, encoded by (A_nodosum_M_contig92_42_1) or (A_nodosum_M_contig19_96_1).
- cyclic pyranopterin phosphate + 2 a thiocarboxylated + H2O → molybdopterin + 2 a small subunit of molybdopterin synthase + 4 H+ in the cytosol. MPT synthase, encoded by (A_nodosum_M_contig1863_7_1) or (A_nodosum_M_contig234_10_2).
- a small subunit of molybdopterin synthase + ATP + H+ → a carboxy-adenylated + diphosphate in the cytosol. ATP:molybdopterin-synthase adenylyltransferase, encoded by (A_nodosum_M_contig90_49_1) or (A_nodosum_M_contig229_45_1) or (A_nodosum_M_contig90_49_1 and A_nodosum_M_contig229_45_1).
- a carboxy-adenylated + a [molybdopterin synthase sulfurtransferase]-S-sulfanyl-L-cysteine + a reduced two electron carrier → a thiocarboxylated + a [molybdopterin synthase sulfurtransferase]-L-cysteine + AMP + an oxidized electron carrier + H+ in the cytosol. Cnx5 (gene name), encoded by (A_nodosum_M_contig90_49_1 and A_nodosum_M_contig229_45_1) or (A_nodosum_M_contig90_49_1) or (A_nodosum_M_contig229_45_1).
- L-cysteine + a [molybdopterin synthase sulfurtransferase]-L-cysteine → L-alanine + a [molybdopterin synthase sulfurtransferase]-S-sulfanyl-L-cysteine in the cytosol. IscS, encoded by (A_nodosum_M_contig1447_21_1) or (A_nodosum_M_contig2390_1_1 and A_nodosum_M_contig6439_1_3) or (A_nodosum_M_contig2626_2_3) or (A_nodosum_M_contig2390_1_1 and A_nodosum_M_contig6439_1_3 and A_nodosum_M_contig2390_3_1 and A_nodosum_M_contig2390_2_1) or (A_nodosum_M_contig622_2_1 and A_nodosum_M_contig188_12_1 and A_nodosum_M_contig115_39_1 and A_nodosum_M_contig115_49_1) or (A_nodosum_M_contig132_32_4) or (A_nodosum_M_contig209_10_1) or (A_nodosum_M_contig188_12_1 and A_nodosum_M_contig115_39_1 and A_nodosum_M_contig115_49_1 and A_nodosum_M_contig132_32_4 and A_nodosum_M_contig622_2_1 and A_nodosum_M_contig6747_4_1).

Genes: A_nodosum_M_contig90_49_1, A_nodosum_M_contig229_45_1, A_nodosum_M_contig92_42_1, A_nodosum_M_contig19_96_1, A_nodosum_M_contig1447_21_1, A_nodosum_M_contig2390_1_1, A_nodosum_M_contig6439_1_3, A_nodosum_M_contig2626_2_3, A_nodosum_M_contig2390_3_1, A_nodosum_M_contig2390_2_1, A_nodosum_M_contig622_2_1, A_nodosum_M_contig188_12_1, A_nodosum_M_contig115_39_1, A_nodosum_M_contig115_49_1, A_nodosum_M_contig132_32_4, A_nodosum_M_contig209_10_1, A_nodosum_M_contig6747_4_1, A_nodosum_M_contig1863_7_1, A_nodosum_M_contig234_10_2